Nitrogen metabolism - Oceanicaulis alexandrii
KEGG pathway oax00910
Organism: Oceanicaulis alexandrii (Prokaryotes > Bacteria > Alphaproteobacteria > Oceanicaulis)
Derived from the reference map by orthology, which does not show that the pathway is active here.
Only part of this genome's gene assignments is listed here.
Class: Metabolism > Energy metabolism

[Reactions]
  Ammonia => L-Glutamine. ATP + L-Glutamate + Ammonia <=> ADP + Orthophosphate + L-Glutamine (R00253, EC 6.3.1.2). Catalysed by glutamine synthetase: glnA (ABWI01_00520).
  L-Glutamate <=> Ammonia. L-Glutamate + NAD+ + H2O <=> 2-Oxoglutarate + Ammonia + NADH + H+ (R00243, EC 1.4.1.2). Catalysed by glutamate dehydrogenase: ABWI01_07480.
  L-Glutamate <=> Ammonia. L-Glutamate + NADP+ + H2O <=> 2-Oxoglutarate + Ammonia + NADPH + H+ (R00248, EC 1.4.1.13). Catalysed by glutamate synthase (NADPH) large chain: gltB (ABWI01_06420); glutamate synthase (NADPH) small chain: ABWI01_06425.
  L-Glutamine => L-Glutamate. 2 L-Glutamate + NADP+ <=> L-Glutamine + 2-Oxoglutarate + NADPH + H+ (R00114, EC 1.4.1.13). Catalysed by glutamate synthase (NADPH) large chain: gltB; glutamate synthase (NADPH) small chain: ABWI01_06425.
  CO2 => HCO3-. HCO3- + H+ <=> CO2 + H2O (R10092, EC 4.2.1.1). Catalysed by carbonic anhydrase: ABWI01_04930.
  2-Nitropropane => Nitrite. Ethylnitronate + Oxygen + Reduced FMN <=> Acetaldehyde + Nitrite + FMN + H2O (R00025, EC 1.13.12.16). Catalysed by nitronate monooxygenase: ABWI01_07890, ABWI01_13815.
